Novobiocin biosynthesis - Clavibacter sepedonicus
KEGG pathway cms00401
Organism: Clavibacter sepedonicus (Prokaryotes > Bacteria > Actinomycetota > Clavibacter)
Derived from the reference map by orthology, which does not show that the pathway is active here.
Class: Metabolism > Biosynthesis of other secondary metabolites

## Reactions
- L-Tyrosine <=> 3-(4-Hydroxyphenyl)pyruvate. L-Tyrosine + 2-Oxoglutarate <=> 3-(4-Hydroxyphenyl)pyruvate + L-Glutamate (R00734, EC 2.6.1.1, 2.6.1.9). Catalysed by aspartate aminotransferase: aspC (CMS2621); histidinol-phosphate aminotransferase: hisC (CMS1795), pat (CMS3080).
- Prephenate => 3-(4-Hydroxyphenyl)pyruvate. Prephenate + NAD+ <=> 3-(4-Hydroxyphenyl)pyruvate + CO2 + NADH + H+ (R01728, EC 1.3.1.12). Catalysed by prephenate dehydrogenase: CMS1256.
